SPEN: predicted functional interactions
Reactome functional interaction network. Organism: Homo sapiens.

- SPEN has a predicted functional interaction (classifier score) with ARID1A (0.89), ATXN1 (0.91), BCLAF1 (0.89), CBX3 (0.91), CDC5L (0.91), CHD4 (0.91), CRX (0.91), FHL2 (0.91), FUBP1 (0.91), HCFC1 (0.91), ID4 (0.89), MED10 (0.92), MED13 (0.89), MED14 (0.88), MED23 (0.90), NCOR1 (0.89), NCOR2 (0.97), NELFE (0.89), NFIX (0.92), PSPC1 (0.89), RUNX1T1 (0.91), SAFB (0.90), SIRT7 (0.91), TBL1XR1 (0.94), XRCC6 (0.91), ZBED6 (0.91), ZBTB7A (0.89).